Organism: Lotus japonicus
Source: MapMan bin assignment (MapMan store resource 543)

Dynamin (2):
lotjagi3g1v0054800, lotjagi4g1v0001200

MapMan bin: Vesicle trafficking > multi-pathway trafficking regulation > clathrin coated vesicle (CCV) machinery > CCV plasma membrane detachment
Identifier: 22.5.1.9
Parent bin: Vesicle trafficking > multi-pathway trafficking regulation > clathrin coated vesicle (CCV) machinery
Child terms with annotated genes: Vesicle trafficking > multi-pathway trafficking regulation > clathrin coated vesicle (CCV) machinery > CCV plasma membrane detachment > dynamin (DRP2) (2)
